Protein lipoylation via endogenous pathway in Acinetobacter pseudolwoffii

Class: Protein modification. Proteins placed by automatic annotation (unreviewed entries).

Sub-pathway: protein N(6)-(lipoyl)lysine from octanoyl-[acyl-carrier-protein]
Step 1 of 2: lipoyl(octanoyl) transferase (EC 2.3.1.181). Genes: lipB (F906_00611, N9KTN1)
  octanoyl-[ACP] + L-lysyl-[protein] = N(6)-octanoyl-L-lysyl-[protein] + holo-[ACP] + H(+) [RHEA:17665]
Step 2 of 2: lipoyl synthase (EC 2.8.1.8). Genes: lipA (F906_01727, N9KRR2)
  [[Fe-S] cluster scaffold protein carrying a second [4Fe-4S](2+) cluster] + N(6)-octanoyl-L-lysyl-[protein] + 2 oxidized [2Fe-2S]-[ferredoxin] + 2 S-adenosyl-L-methionine + 4 H(+) = [[Fe-S] cluster scaffold protein] + N(6)-[(R)-dihydrolipoyl]-L-lysyl-[protein] + 4 Fe(3+) + 2 hydrogen sulfide + 2 5'-deoxyadenosine + 2 L-methionine + 2 reduced [2Fe-2S]-[ferredoxin] [RHEA:16585]
